Organism: Nitrospirillum amazonense. Proteins placed by automatic annotation (unreviewed entries).

Sub-pathway: ADP-L-glycero-beta-D-manno-heptose from D-glycero-beta-D-manno-heptose 7-phosphate
Step 1 of 4: D-glycero-beta-D-manno-heptose-7-phosphate kinase (EC 2.7.1.167); D-glycero-beta-D-manno-heptose 1-phosphate adenylyltransferase (EC 2.7.7.70). Genes: hldE (FBZ88_11710, A0A560FJ76), hldE (FBZ90_105270, A0A560HAU6)
  D-glycero-beta-D-manno-heptose 7-phosphate + ATP = D-glycero-beta-D-manno-heptose 1,7-bisphosphate + ADP + H(+) [RHEA:27473]
  D-glycero-beta-D-manno-heptose 1-phosphate + ATP + H(+) = ADP-D-glycero-beta-D-manno-heptose + diphosphate [RHEA:27465]
Step 3 of 4: D-glycero-beta-D-manno-heptose 1-phosphate adenylyltransferase (EC 2.7.7.70); D-glycero-beta-D-manno-heptose-7-phosphate kinase (EC 2.7.1.167). Genes: hldE (FBZ88_10867, A0A560FXE3)
  D-glycero-beta-D-manno-heptose 1-phosphate + ATP + H(+) = ADP-D-glycero-beta-D-manno-heptose + diphosphate [RHEA:27465]
  D-glycero-beta-D-manno-heptose 7-phosphate + ATP = D-glycero-beta-D-manno-heptose 1,7-bisphosphate + ADP + H(+) [RHEA:27473]
Step 4 of 4: ADP-glyceromanno-heptose 6-epimerase (EC 5.1.3.20). Genes: hldD (FBZ88_1179, A0A560FJ75), hldD (FBZ88_10868, A0A560FXE4), hldD (FBZ90_105269, A0A560HAT6)
  ADP-D-glycero-beta-D-manno-heptose = ADP-L-glycero-beta-D-manno-heptose [RHEA:17577]

Pathway: ADP-L-glycero-beta-D-manno-heptose biosynthesis (nucleotide-sugar biosynthesis) in Nitrospirillum amazonense.
